Methionine biosynthesis in Boseaceae bacterium BT-24-1

Genome GCA_025846845.1 (Alphaproteobacteria); 8 of 10 orthologous groups present.

- ThrA, Homoserine dehydrogenase (COG0460; EC 1.1.1.3): OIU35_04230 (MCV9935561.1, 446 aa)
- MetC, Cystathionine gamma-synthase (COG0626; EC 2.5.1.48): OIU35_03580 (MCV9935435.1, 396 aa), OIU35_05340 (MCV9935778.1, 394 aa), OIU35_18345 (MCV9938313.1, 381 aa), OIU35_18435 (MCV9938331.1, 405 aa), OIU35_20330 (MCV9938701.1, 427 aa), OIU35_21415 (MCV9938914.1, 397 aa), OIU35_29825 (MCV9940570.1, 384 aa)
- MET2, Homoserine O-acetyltransferase (COG2021; EC 2.3.1.31): OIU35_00005 (MCV9934732.1, 392 aa), OIU35_03260 (MCV9935371.1, 339 aa), OIU35_14680 (MCV9937597.1, 392 aa)
- MET17, O-acetylhomoserine sulfhydrylase (COG2873; EC 2.5.1.49): OIU35_22320 (MCV9939094.1, 425 aa)
- MetE, Methionine synthase II (cobalamin-independent) (COG0620; EC 2.1.1.14): OIU35_10245 (MCV9936743.1, 369 aa)
- MetH1, Methionine synthase I (cobalamin-dependent), methyltransferase domain (COG0646; EC 2.1.1.13): OIU35_05555 (MCV9935821.1, 1250 aa)
- MetH2, Methionine synthase I, cobalamin-binding domain (COG1410; EC 2.1.1.13): OIU35_05555 (MCV9935821.1, 1250 aa)
- MetK, S-adenosylmethionine synthetase (COG0192; EC 2.5.1.6): OIU35_17240 (MCV9938104.1, 401 aa)
Not found in this genome: MetA (COG1897), MetK2 (COG1812)
